MapMan bin: Coenzyme metabolism > chlorophyll metabolism > chlorophyll biosynthesis > protochlorophyllide oxidoreductase (POR) activities > light-dependent POR chaperone (CPP1)
Species: Aquilegia oxysepala
Database: MapMan bin assignment (PLAZA 5.0)
Identifier: 7.13.1.4.2
Parent bin: Coenzyme metabolism > chlorophyll metabolism > chlorophyll biosynthesis > protochlorophyllide oxidoreductase (POR) activities

Genes assigned to this bin (3):
- Aqoxy6G02562
- Aqoxy3G00558
- Aqoxy3G03822
